AGORA2 Clostridium sphenoides JCM 1415: Vitamin B2 metabolism
Organism: Clostridium sphenoides JCM 1415
11 reactions and 12 genes.

- D-ribulose 5-phosphate(2-) -> 3,4-dihydroxy-2-butanone 4-phosphate + Formate + H+ in the cytosol. 3,4-Dihydroxy-2-butanone-4-phosphate synthase (EC 4.1.99.12), encoded by BMX69_RS11800 and BMX69_RS11800.
- 4-(1-D-Ribitylamino)-5-aminouracil + 3,4-dihydroxy-2-butanone 4-phosphate -> 6,7-Dimethyl-8-(1-D-ribityl)lumazine + 2 H2O + phosphate in the cytosol. riboflavin synthase (EC 2.5.1.9), encoded by BMX69_RS11805.
- 2 6,7-Dimethyl-8-(1-D-ribityl)lumazine -> 4-(1-D-Ribitylamino)-5-aminouracil + Riboflavin in the cytosol. riboflavin synthase (EC 2.5.1.9), encoded by BMX69_RS11795.
- ATP + Riboflavin -> ADP + FMN + H+ in the cytosol. Riboflavin Kinase (EC 2.7.1.26), encoded by BMX69_RS12995 and BMX69_RS12995.
- ATP + FMN + H+ -> FAD + Diphosphate in the cytosol. FMN Adenylyltransferase (EC 2.7.7.2), encoded by BMX69_RS12995 and BMX69_RS12995.
- 4 Fe2+ + 4 H+ + O2 -> 4 Fe3+ + 2 H2O in the cytosol. Ferroxidase (EC 1.16.3.1), encoded by BMX69_RS22670.
- GTP + 3 H2O -> 2,5-Diamino-6-hydroxy-4-(5-phosphoribosylamino)-pyrimidine + Formate + 2 H+ + Diphosphate in the cytosol. GTP cyclohydrolase II (EC 3.5.4.25), encoded by BMX69_RS11800.
- 2,5-Diamino-6-hydroxy-4-(5-phosphoribosylamino)-pyrimidine + H2O + H+ -> 5-Amino-6-(5-phosphoribosylamino)uracil + Ammonium in the cytosol. diaminohydroxyphosphoribosylaminopyrimidine deaminase (EC 3.5.4.26), encoded by BMX69_RS11790 and BMX69_RS11790.
- 5-Amino-6-(5-phosphoribosylamino)uracil + H+ + NADPH -> 5-Amino-6-(5-phosphoribitylamino)uracil + NADP+ in the cytosol. 5-amino-6-(5-phosphoribosylamino)uracil reductase (EC 1.1.1.193), encoded by BMX69_RS11790.
- ATP + GTP -> AMP + Guanosine 3-diphosphate 5-triphosphate + H+ in the cytosol. GTP diphosphokinase (EC 2.7.6.5), encoded by (BMX69_RS15900 or BMX69_RS14445) or (BMX69_RS08420 or BMX69_RS18740 or BMX69_RS22555).
- H2O + NMN -> phosphate + N-Ribosylnicotinamide in the cytosol. 5-Nucleotidase (dTMP) (EC 3.1.3.35, 3.1.3.5, 3.1.3.89), encoded by BMX69_RS15875.

Genes: BMX69_RS11790, BMX69_RS11800, BMX69_RS22670, BMX69_RS12995, BMX69_RS15900, BMX69_RS14445, BMX69_RS08420, BMX69_RS18740, BMX69_RS22555, BMX69_RS15875, BMX69_RS11805, BMX69_RS11795